Pathway: Two-component system - Serratia symbiotica
KEGG pathway ssz02020
Organism: Serratia symbiotica (Prokaryotes > Bacteria > Enterobacteria > Serratia)
Genes are placed on KEGG's reference pathway by orthology. The organism may not use every step.
Class: Environmental Information Processing > Signal transduction

Interactions and regulation (reference wiring, genes placed by orthology)
- Key: -> activation, -| inhibition, => induced expression, =| repressed expression, --- binding, -+- dissociation, ..> indirect effect, -/- lost interaction, ... state change.
- ompR => ompN

Genes
- pagO (SCc_104): putative inner membrane protein [K07790]
- ompR (SCc_631): osmolarity response regulator [K07659]
- ompN (SCc_506): porin [K09476]
- htrA (SCc_148): periplasmic serine protease Do, heat shock protein [K04771; EC 3.4.21.107]
- dnaA (SCc_756): chromosomal replication initiator protein [K02313]
- csrA (SCc_168): carbon storage regulator [K03563]
- fimD (SCc_540): fimbrial biogenesis outer membrane usher protein [K07347]
- tolC (SCc_599): outer membrane channel protein [K12340]
